MapMan bin: Cytoskeleton organisation > microtubular network > microtubule Tubulin heterodimer formation > Augmin gamma-Tubulin Ring Complex recruiting complex > component AUG1
Species: Marchantia polymorpha
Database: MapMan bin assignment (MapMan store resource 538)
Identifier: 20.1.2.2.1
Parent bin: Cytoskeleton organisation > microtubular network > microtubule Tubulin heterodimer formation > Augmin gamma-Tubulin Ring Complex recruiting complex

Genes assigned to this bin (1):
- mapoly0239s0006
